A KEGG organism pathway
Organism: Paramuribaculum intestinale (Prokaryotes > Bacteria > Bacteroidota > Paramuribaculum)
Projected from a reference pathway through KEGG orthologs, so not all of it need apply to this organism.
Only part of this genome's gene assignments is listed here.

Genes
- NF347_01315: dihydrofolate reductase [K00287; EC 1.5.1.3]
- metH (NF347_13575): methionine synthase [K00548; EC 2.1.1.13]
- NF347_01320: thymidylate synthase [K00560; EC 2.1.1.45]
- NF347_04560: serine hydroxymethyltransferase [K00600; EC 2.1.2.1]
- NF347_00970: 5-formyltetrahydrofolate cyclo-ligase [K01934; EC 6.3.3.2]

The pathway described above: Folate transport and metabolism - Paramuribaculum intestinale
KEGG pathway pii04981
Class: Organismal Systems > Digestive system
